Organism: Actinidia chinensis
Source: MapMan bin assignment (PLAZA 5.0)

Genes assigned to this bin (1):
- Actinidia15083

MapMan bin: Photosynthesis > photorespiration > aminotransferase activities > glutamate-glyoxylate transaminase
Identifier: 1.3.3.1
Parent bin: Photosynthesis > photorespiration > aminotransferase activities
